Organism: Prosthecochloris vibrioformis. Proteins placed by automatic annotation (unreviewed entries).

Member: molybdopterin molybdotransferase (EC 2.10.1.1). Genes: FGF68_00800 (A0A5C4S3R1)
  adenylyl-molybdopterin + molybdate = Mo-molybdopterin + AMP + H(+) [RHEA:35047]
Member: GTP 3',8-cyclase (EC 4.1.99.22). Genes: moaA (FGF68_00790, A0A5C4S4E7)
  GTP + AH2 + S-adenosyl-L-methionine = (8S)-3',8-cyclo-7,8-dihydroguanosine 5'-triphosphate + 5'-deoxyadenosine + L-methionine + A + H(+) [RHEA:49576]
Member: cyclic pyranopterin monophosphate synthase (EC 4.6.1.17). Genes: moaC (FGF68_00795, A0A5C4S3J3)
  (8S)-3',8-cyclo-7,8-dihydroguanosine 5'-triphosphate = cyclic pyranopterin phosphate + diphosphate [RHEA:49580]

Pathway: molybdopterin biosynthesis (cofactor biosynthesis) in Prosthecochloris vibrioformis.
